Organism: Sanguibacteroides justesenii. Proteins placed by automatic annotation (unreviewed entries).

Member: tRNA-guanosine(34) preQ1 transglycosylase (EC 2.4.2.29). Genes: tgt (BA92_01990, A0A0C3RJZ1)
  7-aminomethyl-7-carbaguanine + guanosine(34) in tRNA = 7-aminomethyl-7-carbaguanosine(34) in tRNA + guanine [RHEA:24104]
Member: S-adenosylmethionine:tRNA ribosyltransferase-isomerase (EC 2.4.99.17). Genes: queA (BA92_13370, A0A0C3R215)
  7-aminomethyl-7-carbaguanosine(34) in tRNA + S-adenosyl-L-methionine = epoxyqueuosine(34) in tRNA + adenine + L-methionine + 2 H(+) [RHEA:32155]

Pathway: tRNA-queuosine biosynthesis (trna modification) in Sanguibacteroides justesenii.
